Organism: Halomonas aestuarii. Proteins placed by automatic annotation (unreviewed entries).

Sub-pathway: heme O from protoheme
Step 1 of 1: heme o synthase (EC 2.5.1.141). Genes: cyoE (BOX17_16005, A0A1J0VJY9)
  heme b + (2E,6E)-farnesyl diphosphate + H2O = Fe(II)-heme o + diphosphate [RHEA:28070]

Pathway: heme O biosynthesis (porphyrin-containing compound metabolism) in Halomonas aestuarii.
